Pathway: Vancomycin resistance - Streptomyces alfalfae
KEGG pathway ssia01502
Organism: Streptomyces alfalfae (Prokaryotes > Bacteria > Actinomycetota > Streptomyces)
Derived from the reference map by orthology, which does not show that the pathway is active here.
Class: Human Diseases > Drug resistance: antimicrobial

## Interactions and regulation (reference wiring, genes placed by orthology)
  Vancomycin is linked to A7J05_01450 [vanSAc] (relation type not given).
  A7J05_01450 [vanSAc] activates A7J05_01445 [vanRAc] by phosphorylation.
  A7J05_01445 [vanRAc] induces expression of A7J05_30080 [vanX] and A7J05_01440 [vanY].

## Genes
  A7J05_01450: two-component sensor histidine kinase [K18351; EC 2.7.13.3]
  A7J05_01445: DNA-binding response regulator [K18352]
  A7J05_30080: D-alanyl-D-alanine dipeptidase [K08641; EC 3.4.13.22]
  A7J05_10995: D-alanine--D-alanine ligase A [K01921; EC 6.3.2.4]
  A7J05_14835: alanine racemase [K01775; EC 5.1.1.1]
  A7J05_26445: UDP-N-acetylmuramoyl-tripeptide--D-alanyl-D-alanine ligase [K01929; EC 6.3.2.10]
  A7J05_26450: phospho-N-acetylmuramoyl-pentapeptide-transferase [K01000; EC 2.7.8.13]
  A7J05_26465: undecaprenyldiphospho-muramoylpentapeptide beta-N-acetylglucosaminyltransferase [K02563; EC 2.4.1.227]
  A7J05_01440: peptidase M15 [K07260; EC 3.4.17.14]
  A7J05_01435: teicoplanin resistance protein VanJ [K18353]
  A7J05_25685: hypothetical protein [K18353]
  A7J05_35450: hypothetical protein [K18353]
